Pentose phosphate pathway in Erwinia billingiae Eb661

Class: Carbohydrate degradation. Proteins placed by automatic annotation (unreviewed entries).

Sub-pathway: D-ribose 5-phosphate from D-ribulose 5-phosphate (non-oxidative stage)
Step 1 of 1: ribose-5-phosphate isomerase (EC 5.3.1.6). Genes: rpiA (EbC_36510, D8MWH5)
  aldehydo-D-ribose 5-phosphate = D-ribulose 5-phosphate [RHEA:14657]

Sub-pathway: D-glyceraldehyde 3-phosphate and beta-D-fructose 6-phosphate from D-ribose 5-phosphate and D-xylulose 5-phosphate (non-oxidative stage)
Step 2 of 3: transaldolase (EC 2.2.1.2). Genes: talB (EbC_06640, D8MMY8), talA (EbC_33140, D8MVI8)
  D-sedoheptulose 7-phosphate + D-glyceraldehyde 3-phosphate = D-erythrose 4-phosphate + beta-D-fructose 6-phosphate [RHEA:17053]

Sub-pathway: D-ribulose 5-phosphate from D-glucose 6-phosphate (oxidative stage)
Step 1 of 3: glucose-6-phosphate dehydrogenase (NADP(+)) (EC 1.1.1.49); glucose-6-phosphate dehydrogenase [NAD(P)(+)] (EC 1.1.1.363). Genes: zwf (EbC_24960, D8MT70)
  D-glucose 6-phosphate + NADP(+) = 6-phospho-D-glucono-1,5-lactone + NADPH + H(+) [RHEA:15841]
Step 2 of 3: 6-phosphogluconolactonase (EC 3.1.1.31). Genes: pgl (EbC_13330, D8MPV7)
  6-phospho-D-glucono-1,5-lactone + H2O = 6-phospho-D-gluconate + H(+) [RHEA:12556]
Step 3 of 3: phosphogluconate dehydrogenase (NADP(+)-dependent, decarboxylating) (EC 1.1.1.44). Genes: gnd (EbC_29190, D8MUE3)
  6-phospho-D-gluconate + NADP(+) = D-ribulose 5-phosphate + CO2 + NADPH [RHEA:10116]
